One carbon pool by folate - Streptococcus canis
KEGG pathway scai00670
Organism: Streptococcus canis (Prokaryotes > Bacteria > Bacilli > Streptococcus)
Projected from a reference pathway through KEGG orthologs, so not all of it need apply to this organism.
Class: Metabolism > Metabolism of cofactors and vitamins

C1-unit interconversion, prokaryotes (module M00140, complete in this genome)
(1) Tetrahydrofolate <=> 5,10-Methylenetetrahydrofolate. 5,10-Methylenetetrahydrofolate + Glycine + H2O <=> Tetrahydrofolate + L-Serine (R00945, EC 2.1.2.1). Catalysed by glycine hydroxymethyltransferase: glyA (NCTC12191_01562).
(2) 5,10-Methylenetetrahydrofolate <=> 5,10-Methenyltetrahydrofolate. 5,10-Methylenetetrahydrofolate + NADP+ <=> 5,10-Methenyltetrahydrofolate + NADPH (R01220, EC 1.5.1.5). Catalysed by methylenetetrahydrofolate dehydrogenase (NADP+) / methenyltetrahydrofolate cyclohydrolase: folD (NCTC12191_01256).
(3) 5,10-Methenyltetrahydrofolate <=> 10-Formyltetrahydrofolate. 5,10-Methenyltetrahydrofolate + H2O <=> 10-Formyltetrahydrofolate + H+ (R01655, EC 3.5.4.9). Catalysed by methylenetetrahydrofolate dehydrogenase (NADP+) / methenyltetrahydrofolate cyclohydrolase: folD; methenyltetrahydrofolate cyclohydrolase: fchA (NCTC12191_00727).
(4) 10-Formyltetrahydrofolate <=> Tetrahydrofolate. Tetrahydrofolate + Formate + ATP <=> ADP + Orthophosphate + 10-Formyltetrahydrofolate (R00943, EC 6.3.4.3). Catalysed by formate--tetrahydrofolate ligase: fhs (NCTC12191_00726), fhs1 (NCTC12191_01693).

Further reactions
5,10-Methylenetetrahydrofolate <=> Dihydrofolate. dUMP + 5,10-Methylenetetrahydrofolate <=> Dihydrofolate + dTMP (R02101, EC 2.1.1.45). Catalysed by thymidylate synthase: thyA (NCTC12191_01807).
Dihydrofolate <=> Tetrahydrofolate. Tetrahydrofolate + NAD+ <=> Dihydrofolate + NADH + H+ (R00936, EC 1.5.1.3). Catalysed by dihydrofolate reductase: dyr (NCTC12191_01806).
Dihydrofolate <=> Tetrahydrofolate. Tetrahydrofolate + NADP+ <=> Dihydrofolate + NADPH + H+ (R00939, EC 1.5.1.3). Catalysed by dihydrofolate reductase: dyr.
Folinic acid => 5,10-Methenyltetrahydrofolate. ATP + Folinic acid + H+ <=> ADP + Orthophosphate + 5,10-Methenyltetrahydrofolate (R02301, EC 6.3.3.2). Catalysed by glutamate formiminotransferase / 5-formyltetrahydrofolate cyclo-ligase: NCTC12191_00728; 5-formyltetrahydrofolate cyclo-ligase: yqgN (NCTC12191_00800).
5-Formiminotetrahydrofolate <=> Tetrahydrofolate. 5-Formiminotetrahydrofolate + L-Glutamate <=> Tetrahydrofolate + N-Formimino-L-glutamate (R02287, EC 2.1.2.5). Catalysed by glutamate formiminotransferase / 5-formyltetrahydrofolate cyclo-ligase: NCTC12191_00728.
5,10-Methenyltetrahydrofolate => Tetrahydrofolate. 5'-Phosphoribosylglycinamide + 5,10-Methenyltetrahydrofolate + H2O <=> 5'-Phosphoribosyl-N-formylglycinamide + Tetrahydrofolate (R04326, EC 2.1.2.2). Catalysed by phosphoribosylglycinamide formyltransferase 1: purN (NCTC12191_00536).
Folinic acid => Tetrahydrofolate. Folinic acid + L-Glutamate <=> Tetrahydrofolate + N-Formyl-L-glutamate (R03189, EC 2.1.2.5). Catalysed by glutamate formiminotransferase / 5-formyltetrahydrofolate cyclo-ligase: NCTC12191_00728.
10-Formyltetrahydrofolate => Tetrahydrofolate. L-Methionyl-tRNA + 10-Formyltetrahydrofolate <=> Tetrahydrofolate + N-Formylmethionyl-tRNA (R03940, EC 2.1.2.9). Catalysed by methionyl-tRNA formyltransferase: fmt (NCTC12191_01117).
10-Formyltetrahydrofolate <=> Tetrahydrofolate. 10-Formyltetrahydrofolate + 5'-Phosphoribosylglycinamide <=> Tetrahydrofolate + 5'-Phosphoribosyl-N-formylglycinamide (R04325, EC 2.1.2.2). Catalysed by phosphoribosylglycinamide formyltransferase 1: purN.
10-Formyltetrahydrofolate <=> Tetrahydrofolate. 10-Formyltetrahydrofolate + 1-(5'-Phosphoribosyl)-5-amino-4-imidazolecarboxamide <=> Tetrahydrofolate + 1-(5'-Phosphoribosyl)-5-formamido-4-imidazolecarboxamide (R04560, EC 2.1.2.3). Catalysed by phosphoribosylaminoimidazolecarboxamide formyltransferase / IMP cyclohydrolase: purH (NCTC12191_00535).
Folate => Tetrahydrofolate. Tetrahydrofolate + 2 NAD+ <=> Folate + 2 NADH + 2 H+ (R00937, EC 1.5.1.3). Catalysed by dihydrofolate reductase: dyr.
Folate => Tetrahydrofolate. Tetrahydrofolate + 2 NADP+ <=> Folate + 2 NADPH + 2 H+ (R00940, EC 1.5.1.3). Catalysed by dihydrofolate reductase: dyr.
Folate <=> Dihydrofolate. Dihydrofolate + NAD+ <=> Folate + NADH + H+ (R02235, EC 1.5.1.3). Catalysed by dihydrofolate reductase: dyr.
Folate <=> Dihydrofolate. Dihydrofolate + NADP+ <=> Folate + NADPH + H+ (R02236, EC 1.5.1.3). Catalysed by dihydrofolate reductase: dyr.

Modules complete in this genome
C1-unit interconversion, prokaryotes (M00140)
